FMN biosynthesis in Meira miltonrushii

Class: Cofactor biosynthesis. Proteins placed by automatic annotation (unreviewed entries).

Other members. Genes: FA14DRAFT_147256 (A0A316V8P5)
